Pentose phosphate pathway in Gallibacterium genomosp. 3

Class: Carbohydrate degradation. Proteins placed by automatic annotation (unreviewed entries).

Sub-pathway: D-ribose 5-phosphate from D-ribulose 5-phosphate (non-oxidative stage)
Step 1 of 1: ribose-5-phosphate isomerase (EC 5.3.1.6). Genes: rpiA (QV01_04430, A0A1A7PRL3)
  aldehydo-D-ribose 5-phosphate = D-ribulose 5-phosphate [RHEA:14657]

Sub-pathway: D-glyceraldehyde 3-phosphate and beta-D-fructose 6-phosphate from D-ribose 5-phosphate and D-xylulose 5-phosphate (non-oxidative stage)
Step 2 of 3: transaldolase (EC 2.2.1.2). Genes: tal (QV01_02555, A0A1A7NSM9)
  D-sedoheptulose 7-phosphate + D-glyceraldehyde 3-phosphate = D-erythrose 4-phosphate + beta-D-fructose 6-phosphate [RHEA:17053]

Sub-pathway: D-ribulose 5-phosphate from D-glucose 6-phosphate (oxidative stage)
Step 1 of 3: glucose-6-phosphate dehydrogenase (NADP(+)) (EC 1.1.1.49); glucose-6-phosphate dehydrogenase [NAD(P)(+)] (EC 1.1.1.363). Genes: zwf (QV01_03950, A0A1A7NT62)
  D-glucose 6-phosphate + NADP(+) = 6-phospho-D-glucono-1,5-lactone + NADPH + H(+) [RHEA:15841]
Step 2 of 3: 6-phosphogluconolactonase (EC 3.1.1.31). Genes: pgl (QV01_03945, A0A1A7NUU8)
  6-phospho-D-glucono-1,5-lactone + H2O = 6-phospho-D-gluconate + H(+) [RHEA:12556]
Step 3 of 3: phosphogluconate dehydrogenase (NADP(+)-dependent, decarboxylating) (EC 1.1.1.44). Genes: QV01_03920 (A0A1A7NUU3)
  6-phospho-D-gluconate + NADP(+) = D-ribulose 5-phosphate + CO2 + NADPH [RHEA:10116]
